Starch and sucrose metabolism in Podospora anserina (strain S / ATCC MYA-4624 / DSM 980 / FGSC 10383)
Subsystem of Path2Models BMID000000141072, a genome-scale metabolic model of Podospora anserina (strain S / ATCC MYA-4624 / DSM 980 / FGSC 10383). It holds 27 reactions and 40 genes.
The model assigns no subsystems; reactions are grouped by the KEGG pathway of their KEGG reaction, so a group may be only a fragment of its pathway. Arrows are two-way because the pipeline did not curate directions.

reaction | equation | compartment | EC | gene rule | PMID
MNXR35757_i: alpha-D-Glucose 6-phosphate ketol-isomerase | beta-D-fructofuranose 6-phosphate(2-) ⇌ alpha-D-glucose 6-phosphate(2-) | intracellular | 5.3.1.9 | PODANS_6_9140 [PODANS72p112] | -
MNXR34277_i: alpha-D-Glucose 1-phosphate 1,6-phosphomutase | alpha-D-glucose 6-phosphate(2-) ⇌ alpha-D-glucose 1-phosphate(2-) | intracellular | 5.4.2.10, 5.4.2.2, 5.4.2.5, 5.4.2.6, 5.4.2.8 | PODANS_1_14250 [PODANSg2151] | -
MNXR37123_i: UTP:alpha-D-glucose-1-phosphate uridylyltransferase | H(+) + diphosphate(3-) + UDP-D-glucose(2-) ⇌ H(+) + UTP (3-) + alpha-D-glucose 1-phosphate(2-) | intracellular | 2.7.7.9 | PODANS_1_7480 [PODANSg10020] | -
MNXR59323_i: 1,4-alpha-D-Glucan:orthophosphate alpha-D-glucosyltransferase | linear maltodextrin + alpha-D-glucose 1-phosphate(2-) ⇌ starch + phosphate | intracellular | 2.4.1.1 | PODANS_1_23940 [PODANSg3755] | -
MNXR59321_i: Dextrin 6-alpha-D-glucanohydrolase | linear maltodextrin + alpha-D-glucose ⇌ starch + H2O | intracellular | 3.2.1.33 | PODANS_1_6200 [PODANSg09886] | -
MNXR59322_i: 1,4-alpha-D-Glucan:1,4-alpha-D-glucan 6-alpha-D-(1,4-alpha-D-glucano)-transferase | linear maltodextrin ⇌ starch | intracellular | 2.4.1.18 | PODANS_6_5600 [PODANSg7093] | -
MNXR14946_i: 1,4-alpha-D-Glucan glucanohydrolase | starch ⇌ starch + H2O | intracellular | 3.2.1.1 | PODANS_5_2740 [PODANSg1062] or PODANS_1_12690 [PODANSg5975] or PODANS_3_9720 [PODANSg6819] | -
MNXR14893_i: 1,4-alpha-D-Glucan glucohydrolase | starch + H2O ⇌ starch + alpha-D-glucose | intracellular | 3.2.1.10, 3.2.1.3 | PODANS_3_3770 [PODANSg6197] | -
MNXR14890_i: ATP:alpha-D-glucose 6-phosphotransferase | H(+) + alpha-D-glucose 6-phosphate(2-) + ADP ⇌ ATP + alpha-D-glucose | intracellular | 2.7.1.1, 2.7.1.2 | PODANS_1_6760 [PODANSg09944] or PODANS_4_8700 [PODANSg2983] or PODANS_4_8690 [PODANSg2984] or PODANS_1_15110 [PODANSg3980] | -
MNXR11052_i: sucrose alpha-glucohydrolase | sucrose + H2O ⇌ beta-D-fructofuranose + alpha-D-glucose | intracellular | 3.2.1.20, 3.2.1.21, 3.2.1.22, 3.2.1.26, 3.2.1.48 | PODANS_1_6640 [PODANSg09931] or PODANS_5_1420 [PODANSg1209] or PODANS_2_60 [PODANSg7791] | -
MNXR59493_i: D-Glucoside glucohydrolase | H2O + D-glucoside ⇌ a primary alcohol + alpha-D-glucose | intracellular | 3.2.1.21 | PODANS_6_10960 [PODANS72p307] or PODANS_4_3750 [PODANSg2811] or PODANS_3_590 [PODANSg329] or PODANS_7_3190 [PODANSg4734] or PODANS_7_10520 [PODANSg5455] or PODANS_1_8840 [PODANSg5578] or PODANS_2_10270 [PODANSg8883] | -
MNXR14508_i: maltose glucohydrolase | maltose + H2O ⇌ 2 alpha-D-glucose | intracellular | 3.2.1.20 | PODANS_1_6640 [PODANSg09931] or PODANS_5_1420 [PODANSg1209] or PODANS_2_60 [PODANSg7791] or PODANS_1_6200 [PODANSg09886] | -
MNXR15241_i: 1,4-alpha-D-Glucan glucohydrolase | H2O + 1,3-beta-D-Glucan ⇌ 1,3-beta-D-Glucan + alpha-D-glucose | intracellular | 3.2.1.58 | PODANS_4_9580 [PODANSg2894] or PODANS_4_8850 [PODANSg2967] | -
MNXR59446_i: UDP-glucose:glycogen 4-alpha-D-glucosyltransferase | UDP + 1,3-beta-D-Glucan ⇌ 1,3-beta-D-Glucan + UDP-D-glucose(2-) | intracellular | 2.4.1.34 | PODANS_5_8380 [PODANSg1678] | -
MNXR24865_i: UDP-glucose:NAD+ 6-oxidoreductase | H2O + UDP-D-glucose(2-) + 2 NAD(+) ⇌ 3 H(+) + 2 NADH(2-) + UDP-alpha-D-glucuronate(3-) | intracellular | 1.1.1.22 | PODANS_7_3360 [PODANSg4717] | -
MNXR59394_i: UDPglucose:D-glucose-6-phosphate 1-alpha-D-glucosyltransferase | H(+) + UDP + alpha,alpha-trehalose 6-phosphate(2-) ⇌ alpha-D-glucose 6-phosphate(2-) + UDP-D-glucose(2-) | intracellular | 2.4.1.15 | PODANS_1_5680 [PODANSg09826] or PODANS_5_730 [PODANSg1284] or PODANS_5_7260 [PODANSg2270] | -
MNXR14892_i: alpha-D-Glucose 6-phosphate phosphohydrolase | H2O + alpha-D-glucose 6-phosphate(2-) ⇌ phosphate + alpha-D-glucose | intracellular | 3.1.3.9 | PODANS_1_6760 [PODANSg09944] or PODANS_4_8700 [PODANSg2983] or PODANS_4_8690 [PODANSg2984] or PODANS_1_15110 [PODANSg3980] | -
MNXR59130_i: UDP-glucose:glycogen 4-alpha-D-glucosyltransferase | UDP + linear maltodextrin ⇌ UDP-D-glucose(2-) + linear maltodextrin | intracellular | 2.4.1.11 | PODANS_2_11300 [PODANSg8987] | -
MNXR59801_i: 1,4-alpha-D-Glucan:1,4-alpha-D-glucan 4-alpha-D-glycosyltransferase | maltose ⇌ D-glucopyranose + linear maltodextrin | intracellular | 2.4.1.25 | PODANS_1_6200 [PODANSg09886] or PODANS_1_6640 [PODANSg09931] or PODANS_5_1420 [PODANSg1209] or PODANS_2_60 [PODANSg7791] | -
MNXR5123_i: alpha,alpha-trehalose glucohydrolase | alpha,alpha-trehalose + H2O ⇌ 2 D-glucopyranose | intracellular | 3.2.1.28 | PODANS_1_2050 [PODANSg09446] or PODANS_2_10130 [PODANSg8867] | -
MNXR35952_i: ATP:D-fructose 6-phosphotransferase | H(+) + ADP + beta-D-fructofuranose 6-phosphate(2-) ⇌ beta-D-fructofuranose + ATP | intracellular | 2.7.1.1, 2.7.1.4 | PODANS_1_6760 [PODANSg09944] or PODANS_4_8700 [PODANSg2983] or PODANS_4_8690 [PODANSg2984] or PODANS_1_15110 [PODANSg3980] | -
MNXR35715_i: Pectin pectylhydrolase | H2O + a pectin ⇌ methanol + Pectate | intracellular | 3.1.1.11 | PODANS_4_7580 [PODANSg3105] | -
MNXR5121_i: Trehalose-6-phosphate phosphohydrolase | H2O + alpha,alpha-trehalose 6-phosphate(2-) ⇌ alpha,alpha-trehalose + phosphate | intracellular | 3.1.3.12 | PODANS_1_5680 [PODANSg09826] or PODANS_5_7260 [PODANSg2270] | -
MNXR35780_i: 1,4-beta-D-Glucan glucohydrolase | H2O + Cellulose ⇌ beta-D-glucose + Cellulose | intracellular | 3.2.1.21 | PODANS_6_10960 [PODANS72p307] or PODANS_4_3750 [PODANSg2811] or PODANS_3_590 [PODANSg329] or PODANS_7_3190 [PODANSg4734] or PODANS_7_10520 [PODANSg5455] or PODANS_1_8840 [PODANSg5578] or PODANS_2_10270 [PODANSg8883] | -
MNXR14507_i: cellobiose glucohydrolase | H2O + cellobiose ⇌ 2 beta-D-glucose | intracellular | 3.2.1.21 | PODANS_6_10960 [PODANS72p307] or PODANS_4_3750 [PODANSg2811] or PODANS_3_590 [PODANSg329] or PODANS_7_3190 [PODANSg4734] or PODANS_7_10520 [PODANSg5455] or PODANS_1_8840 [PODANSg5578] or PODANS_2_10270 [PODANSg8883] | -
MNXR35779_i: 1,4-(1,3;1,4)-beta-D-Glucan 4-glucanohydrolase | H2O + Cellulose ⇌ cellobiose + Cellulose | intracellular | 3.2.1.4, 3.2.1.91 | PODANS_1_5990 [PODANSg09861] or PODANS_5_2950 [PODANSg1040] | -
MNXR14817_i: D-xylose xylohydrolase | H2O + 1,4-beta-D-Xylan ⇌ D-xylose + 1,4-beta-D-Xylan | intracellular | 3.2.1.37 | PODANS_1_4810 [PODANSg09732] or PODANS_5_960 [PODANSg1260] or PODANS_3_580 [PODANSg327] | -